Organism: Rhodopirellula islandica. Proteins placed by automatic annotation (unreviewed entries).

Sub-pathway: lipid IV(A) from (3R)-3-hydroxytetradecanoyl-[acyl-carrier-protein] and UDP-N-acetyl-alpha-D-glucosamine
Step 2 of 6: UDP-3-O-acyl-N-acetylglucosamine deacetylase (EC 3.5.1.108). Genes: RISK_001610 (A0A0J1ELK8)
  a UDP-3-O-[(3R)-3-hydroxyacyl]-N-acetyl-alpha-D-glucosamine + H2O = a UDP-3-O-[(3R)-3-hydroxyacyl]-alpha-D-glucosamine + acetate [RHEA:67816]
Step 6 of 6: tetraacyldisaccharide 4'-kinase (EC 2.7.1.130). Genes: lpxK (RISK_001774, A0A0J1BHD4)
  a lipid A disaccharide + ATP = a lipid IVA + ADP + H(+) [RHEA:67840]

Pathway: lipid IV(A) biosynthesis (glycolipid biosynthesis) in Rhodopirellula islandica.
